Organism: Cucumis sativus L.
Source: MapMan bin assignment (PLAZA 5.0)

Genes assigned to this bin (3):
- CsaV3_3G043980
- CsaV3_7G034890
- CsaV3_1G001420

MapMan bin: Protein modification > phosphorylation > protein serine/threonine phosphatase superfamily > PPP Fe-Zn-dependent phosphatase families > PP2A-class  phosphatase complexes > regulatory component B
Identifier: 18.4.25.1.2.2
Parent bin: Protein modification > phosphorylation > protein serine/threonine phosphatase superfamily > PPP Fe-Zn-dependent phosphatase families > PP2A-class  phosphatase complexes
